Other types of O-glycan biosynthesis - Aphis gossypii (cotton aphid)
KEGG pathway ags00514
Organism: Aphis gossypii (cotton aphid) (Eukaryotes > Animals > Insects > other Insecta)
Projected from a reference pathway through KEGG orthologs, so not all of it need apply to this organism.
Class: Metabolism > Glycan biosynthesis and metabolism

[Reactions]
* UDP-alpha-D-galactose + Procollagen 5-hydroxy-L-lysine <=> UDP + 5-(D-Galactosyloxy)-L-lysine-procollagen (R03380, EC 2.4.1.50). Catalysed by collagen beta-1,O-galactosyltransferase: 114124785.
* UDP-N-acetyl-D-galactosamine + [Protein]-L-serine <=> UDP + Tn antigen (R05907, EC 2.4.1.41). Catalysed by polypeptide N-acetylgalactosaminyltransferase: Pgant9 (114119271), 114119807, Pgant6 (114122415), Pgant5 (114123759), 114123782, Pgant7 (114130815), 114133086.
* UDP-D-galactose + Tn antigen <=> UDP + Thomsen-Friedenreich antigen (R05908, EC 2.4.1.122). Catalysed by glycoprotein-N-acetylgalactosamine 3-beta-galactosyltransferase: 114122443.
* Dolichyl phosphate D-mannose + [Protein]-L-serine <=> Dolichyl phosphate + G13027 (R07620, EC 2.4.1.109). Catalysed by dolichyl-phosphate-mannose-protein mannosyltransferase: rt (114130555), twisted (114132585).
* UDP-D-xylose + G13051 <=> UDP + G03532 (R09290, EC 2.4.2.42). Catalysed by UDP-D-xylose:beta-D-glucoside alpha-1,3-D-xylosyltransferase: shams (114131129).
* GDP-L-fucose + [Protein]-L-serine <=> GDP + G13052 (R09295, EC 2.4.1.221). Catalysed by peptide-O-fucosyltransferase: 114122774, 114128217.
* UDP-N-acetyl-D-glucosamine + G13052 <=> UDP + G13053 (R09296, EC 2.4.1.222). Catalysed by fringe: 114126629.
* UDP-D-galactose + G13053 <=> UDP + G13054 (R09299, EC 2.4.1.-). Catalysed by beta-1,4-galactosyltransferase 1: 114128088.
* UDP-N-acetyl-D-glucosamine + [Protein]-L-serine <=> UDP + G12573 (R09304, EC 2.4.1.255). Catalysed by protein O-GlcNAc transferase: 114121401, 114123462, sxc (114132899); EGF domain-specific O-GlcNAc transferase: Eogt (114130515).
* UDP-D-glucose + [Protein]-L-serine <=> UDP + G13051 (R09315, EC 2.4.1.376). Catalysed by EGF-domain serine glucosyl/xylosyltransferase: 114121796.
* UDP-D-glucose + G13052 <=> UDP + G10981 (R09316, EC 2.4.1.-). Catalysed by UDP-glucose:O-linked fucose beta-1,3-glucosyltransferase: 114121533.
* UDP-D-glucuronate + Thomsen-Friedenreich antigen <=> UDP + Glucuronylated core 1 glycans (linear) (R12482, EC 2.4.1.135). Catalysed by beta-1,3-glucuronyltransferase P: 114120318.
* UDP-D-xylose + G03532 <=> UDP + G10913 (R12637, EC 2.4.2.62). Catalysed by xylosyl alpha-1,3-xylosyltransferase: 114128320.
